CMP-3-deoxy-D-manno-octulosonate biosynthesis in Rikenella microfusus

Class: Nucleotide-sugar biosynthesis. Proteins placed by automatic annotation (unreviewed entries).

Sub-pathway: CMP-3-deoxy-D-manno-octulosonate from 3-deoxy-D-manno-octulosonate and CTP
Step 1 of 1: 3-deoxy-manno-octulosonate cytidylyltransferase (EC 2.7.7.38). Genes: kpsU (NCTC11190_02079, A0A379MTI4)
  3-deoxy-alpha-D-manno-oct-2-ulosonate + CTP = CMP-3-deoxy-beta-D-manno-octulosonate + diphosphate [RHEA:23448]
